Pathway: Peptidoglycan biosynthesis - Tenacibaculum todarodis
KEGG pathway ten00550
Organism: Tenacibaculum todarodis (Prokaryotes > Bacteria > Bacteroidota > Tenacibaculum)
Derived from the reference map by orthology, which does not show that the pathway is active here.
Only part of this genome's gene assignments is listed here.
Class: Metabolism > Glycan biosynthesis and metabolism

Peptidoglycan is a macromolecule made of long aminosugar strands cross-linked by short peptides. It forms the cell wall in bacteria surrounding the cytoplasmic membrane. The glycan strands are typically comprised of repeating N-acetylglucosamine (GlcNAc) and N-acetylmuramic acid (MurNAc) disaccharides. Each MurNAc is linked to a peptide of three to five amino acid residues. Disaccharide subunits are first assembled on the cytoplasmic side of the bacterial membrane on a polyisoprenoid anchor (lipid I and II). Polymerization of disaccharide subunits by transglycosylases and cross-linking of glycan strands by transpeptidases occur on the other side of the membrane. Bacterial cell wall biosynthesis inhibitors form a major class of antibiotics.

Reactions:
UDP-N-acetyl-alpha-D-glucosamine => UDP-N-acetyl-3-(1-carboxyvinyl)-D-glucosamine. Phosphoenolpyruvate + UDP-N-acetyl-alpha-D-glucosamine <=> UDP-N-acetyl-3-(1-carboxyvinyl)-D-glucosamine + Orthophosphate (R00660, EC 2.5.1.7). Catalysed by UDP-N-acetylglucosamine 1-carboxyvinyltransferase: LPB136_03185.
UDP-N-acetyl-3-(1-carboxyvinyl)-D-glucosamine => UDP-N-acetylmuramate. UDP-N-acetylmuramate + NAD+ <=> UDP-N-acetyl-3-(1-carboxyvinyl)-D-glucosamine + NADH + H+ (R03191, EC 1.3.1.98). Catalysed by UDP-N-acetylmuramate dehydrogenase: LPB136_05170.
UDP-N-acetylmuramate => UDP-N-acetylmuramoyl-L-alanine. ATP + UDP-N-acetylmuramate + L-Alanine <=> ADP + Orthophosphate + UDP-N-acetylmuramoyl-L-alanine (R03193, EC 6.3.2.8). Catalysed by UDP-N-acetylmuramate--alanine ligase: LPB136_07735.
UDP-N-acetylmuramoyl-L-alanine => UDP-N-acetylmuramoyl-L-alanyl-D-glutamate. ATP + UDP-N-acetylmuramoyl-L-alanine + D-Glutamate <=> ADP + Orthophosphate + UDP-N-acetylmuramoyl-L-alanyl-D-glutamate (R02783, EC 6.3.2.9). Catalysed by UDP-N-acetylmuramoylalanine--D-glutamate ligase: LPB136_07750.
UDP-N-acetylmuramoyl-L-alanyl-gamma-D-glutamyl-L-lysine + D-Alanyl-D-alanine => UDPMurNAc(oyl-L-Ala-D-gamma-Glu-L-Lys-D-Ala-D-Ala). ATP + UDP-N-acetylmuramoyl-L-alanyl-gamma-D-glutamyl-L-lysine + D-Alanyl-D-alanine <=> ADP + Orthophosphate + UDPMurNAc(oyl-L-Ala-D-gamma-Glu-L-Lys-D-Ala-D-Ala) (R04573, EC 6.3.2.10). Catalysed by UDP-N-acetylmuramoyl-tripeptide--D-alanyl-D-alanine ligase: LPB136_06480.
UDPMurNAc(oyl-L-Ala-D-gamma-Glu-L-Lys-D-Ala-D-Ala) + di-trans,poly-cis-Undecaprenyl phosphate => MurAc(oyl-L-Ala-D-gamma-Glu-L-Lys-D-Ala-D-Ala)-diphospho-undecaprenol. UDPMurNAc(oyl-L-Ala-D-gamma-Glu-L-Lys-D-Ala-D-Ala) + di-trans,poly-cis-Undecaprenyl phosphate <=> UMP + MurAc(oyl-L-Ala-D-gamma-Glu-L-Lys-D-Ala-D-Ala)-diphospho-undecaprenol (R05629, EC 2.7.8.13). Catalysed by phospho-N-acetylmuramoyl-pentapeptide-transferase: LPB136_07755.
MurAc(oyl-L-Ala-D-gamma-Glu-L-Lys-D-Ala-D-Ala)-diphospho-undecaprenol => Undecaprenyl-diphospho-N-acetylmuramoyl-(N-acetylglucosamine)-L-alanyl-gamma-D-glutamyl-L-lysyl-D-alanyl-D-alanine. MurAc(oyl-L-Ala-D-gamma-Glu-L-Lys-D-Ala-D-Ala)-diphospho-undecaprenol + UDP-N-acetyl-alpha-D-glucosamine <=> Undecaprenyl-diphospho-N-acetylmuramoyl-(N-acetylglucosamine)-L-alanyl-gamma-D-glutamyl-L-lysyl-D-alanyl-D-alanine + UDP (R05662, EC 2.4.1.227). Catalysed by UDP-N-acetylglucosamine--N-acetylmuramyl-(pentapeptide) pyrophosphoryl-undecaprenol N-acetylglucosamine transferase: LPB136_07740.
UDP-N-acetylmuramoyl-L-alanyl-D-glutamate => UDP-N-acetylmuramoyl-L-alanyl-gamma-D-glutamyl-meso-2,6-diaminopimelate. ATP + UDP-N-acetylmuramoyl-L-alanyl-D-glutamate + meso-2,6-Diaminoheptanedioate <=> ADP + Orthophosphate + UDP-N-acetylmuramoyl-L-alanyl-gamma-D-glutamyl-meso-2,6-diaminopimelate (R02788, EC 6.3.2.13). Catalysed by UDP-N-acetylmuramoyl-L-alanyl-D-glutamate--2,6-diaminopimelate ligase: LPB136_07760.
UDP-N-acetylmuramoyl-L-alanyl-gamma-D-glutamyl-meso-2,6-diaminopimelate + D-Alanyl-D-alanine => UDP-N-acetylmuramoyl-L-alanyl-D-glutamyl-6-carboxy-L-lysyl-D-alanyl-D-alanine. ATP + UDP-N-acetylmuramoyl-L-alanyl-gamma-D-glutamyl-meso-2,6-diaminopimelate + D-Alanyl-D-alanine <=> ADP + Orthophosphate + UDP-N-acetylmuramoyl-L-alanyl-D-glutamyl-6-carboxy-L-lysyl-D-alanyl-D-alanine (R04617, EC 6.3.2.10). Catalysed by UDP-N-acetylmuramoyl-tripeptide--D-alanyl-D-alanine ligase: LPB136_06480.
UDP-N-acetylmuramoyl-L-alanyl-D-glutamyl-6-carboxy-L-lysyl-D-alanyl-D-alanine + di-trans,poly-cis-Undecaprenyl phosphate => Undecaprenyl-diphospho-N-acetylmuramoyl-L-alanyl-D-glutamyl-meso-2,6-diaminopimeloyl-D-alanyl-D-alanine. UDP-N-acetylmuramoyl-L-alanyl-D-glutamyl-6-carboxy-L-lysyl-D-alanyl-D-alanine + di-trans,poly-cis-Undecaprenyl phosphate <=> UMP + Undecaprenyl-diphospho-N-acetylmuramoyl-L-alanyl-D-glutamyl-meso-2,6-diaminopimeloyl-D-alanyl-D-alanine (R05630, EC 2.7.8.13). Catalysed by phospho-N-acetylmuramoyl-pentapeptide-transferase: LPB136_07755.
Undecaprenyl-diphospho-N-acetylmuramoyl-L-alanyl-D-glutamyl-meso-2,6-diaminopimeloyl-D-alanyl-D-alanine => Undecaprenyl-diphospho-N-acetylmuramoyl-(N-acetylglucosamine)-L-alanyl-D-glutamyl-meso-2,6-diaminopimeloyl-D-alanyl-D-alanine. Undecaprenyl-diphospho-N-acetylmuramoyl-L-alanyl-D-glutamyl-meso-2,6-diaminopimeloyl-D-alanyl-D-alanine + UDP-N-acetyl-alpha-D-glucosamine <=> Undecaprenyl-diphospho-N-acetylmuramoyl-(N-acetylglucosamine)-L-alanyl-D-glutamyl-meso-2,6-diaminopimeloyl-D-alanyl-D-alanine + UDP (R05032, EC 2.4.1.227). Catalysed by UDP-N-acetylglucosamine--N-acetylmuramyl-(pentapeptide) pyrophosphoryl-undecaprenol N-acetylglucosamine transferase: LPB136_07740.
UDP-N-acetyl-3-(1-carboxyvinyl)-D-glucosamine => UDP-N-acetylmuramate. UDP-N-acetylmuramate + NADP+ <=> UDP-N-acetyl-3-(1-carboxyvinyl)-D-glucosamine + NADPH + H+ (R03192, EC 1.3.1.98). Catalysed by UDP-N-acetylmuramate dehydrogenase: LPB136_05170.
D-Alanine <=> D-Alanyl-D-alanine. ATP + 2 D-Alanine <=> ADP + Orthophosphate + D-Alanyl-D-alanine (R01150, EC 6.3.2.4). Catalysed by D-alanine-D-alanine ligase: LPB136_01325.
trans,trans-Farnesyl diphosphate => di-trans,poly-cis-Undecaprenyl diphosphate. trans,trans-Farnesyl diphosphate + 8 Isopentenyl diphosphate <=> di-trans,poly-cis-Undecaprenyl diphosphate + 8 Diphosphate (R06447, EC 2.5.1.31). Catalysed by undecaprenyl diphosphate synthase: LPB136_08840.
di-trans,poly-cis-Undecaprenyl diphosphate => di-trans,poly-cis-Undecaprenyl phosphate. di-trans,poly-cis-Undecaprenyl diphosphate + H2O <=> di-trans,poly-cis-Undecaprenyl phosphate + Orthophosphate (R05627, EC 3.6.1.27). Catalysed by undecaprenyl-diphosphatase: LPB136_12510; undecaprenyl-diphosphatase: LPB136_02730.

Other genes on the map:
LPB136_07765: penicillin-binding protein [K03587; EC 3.4.16.4]
LPB136_07745: cell division protein FtsW [K03588; EC 2.4.99.28]
LPB136_10490: penicillin-binding protein [K05366; EC 2.4.99.28, 3.4.16.4]
LPB136_04235: penicillin-binding protein 1C [K05367; EC 2.4.99.28]
LPB136_07595: penicillin-binding protein 2 [K05515; EC 3.4.16.4]
LPB136_07600: rod shape-determining protein RodA [K05837; EC 2.4.99.28]
LPB136_11250: D-alanyl-D-alanine carboxypeptidase [K07260; EC 3.4.17.14]
